GMP biosynthesis in Cellulosimicrobium funkei

Class: Purine metabolism. Proteins placed by automatic annotation (unreviewed entries).

Sub-pathway: GMP from XMP (L-Gln route)
Step 1 of 1: GMP synthase (glutamine-hydrolyzing) (EC 6.3.5.2). Genes: guaA (SAMN05518682_2440, A0A1N6SPE1)
  XMP + L-glutamine + ATP + H2O = GMP + L-glutamate + AMP + diphosphate + 2 H(+) [RHEA:11680]
